Organism: Solanum tuberosum
Source: MapMan bin assignment (PLAZA 5.0)

ERF1-eRF3 aberrant detection complex (5):
- LOC102577912 (eukaryotic peptide chain release factor subunit 1-3-like protein)
- LOC102583208 (eukaryotic peptide chain release factor subunit 1-3)
- LOC102596756 (eukaryotic peptide chain release factor subunit 1-3-like)
- PGSC0003DMG401011162
- PGSC0003DMG402011162

SMG1C kinase complex (2):
LOC102580789 PGSC0003DMG400007133

Effector (1):
- PGSC0003DMG400001863

Co-effector (1):
PGSC0003DMG400024884

Effector (2):
LOC102596652, LOC102604630

MapMan bin: Protein biosynthesis > mRNA quality control > NMD Nonsense-Mediated Decay
Identifier: 17.3.2
Parent bin: Protein biosynthesis > mRNA quality control
Child terms with annotated genes: Protein biosynthesis > mRNA quality control > NMD Nonsense-Mediated Decay > eRF1-eRF3 aberrant mRNA detection complex (5); Protein biosynthesis > mRNA quality control > NMD Nonsense-Mediated Decay > SMG1C protein kinase complex (2); Protein biosynthesis > mRNA quality control > NMD Nonsense-Mediated Decay > effector protein (UPF1) (1); Protein biosynthesis > mRNA quality control > NMD Nonsense-Mediated Decay > co-effector protein (UPF3) (1); Protein biosynthesis > mRNA quality control > NMD Nonsense-Mediated Decay > effector protein (SMG7) (2)
